2-deoxy-D-ribose 1-phosphate degradation in Xylaria flabelliformis

Class: Carbohydrate degradation. Proteins placed by automatic annotation (unreviewed entries).

Sub-pathway: D-glyceraldehyde 3-phosphate and acetaldehyde from 2-deoxy-alpha-D-ribose 1-phosphate
Step 2 of 2: deoxyribose-phosphate aldolase (EC 4.1.2.4). Genes: FHL15_003265 (A0A553I676)
  2-deoxy-D-ribose 5-phosphate = D-glyceraldehyde 3-phosphate + acetaldehyde [RHEA:12821]
